MapMan bin: Protein biosynthesis > aminoacyl-tRNA synthetase activities > glutamine-tRNA ligase
Species: Ostreococcus lucimarinus
Database: MapMan bin assignment (Mercator4 X4, Ensembl Plants 39)
Identifier: 17.2.6
Parent bin: Protein biosynthesis > aminoacyl-tRNA synthetase activities

Genes assigned to this bin (1):
- OSTLU_23867 (predicted protein)
